# Teichoic acid biosynthesis - Ectopseudomonas chengduensis
KEGG pathway pche00552
Organism: Ectopseudomonas chengduensis (Prokaryotes > Bacteria > other Gammaproteobacteria > Ectopseudomonas)
Derived from the reference map by orthology, which does not show that the pathway is active here.
Class: Metabolism > Glycan biosynthesis and metabolism

[Reactions]
* di-trans,poly-cis-Undecaprenyl diphosphate => di-trans,poly-cis-Undecaprenyl phosphate. di-trans,poly-cis-Undecaprenyl diphosphate + H2O <=> di-trans,poly-cis-Undecaprenyl phosphate + Orthophosphate (R05627, EC 3.6.1.27). Catalysed by undecaprenyl-diphosphatase: QYM18_19695.
* UDP-N-acetyl-alpha-D-glucosamine => UDP-2-acetamido-4-dehydro-2,6-dideoxyglucose. UDP-N-acetyl-alpha-D-glucosamine <=> UDP-2-acetamido-4-dehydro-2,6-dideoxyglucose + H2O (R10266, EC 4.2.1.135). Catalysed by UDP-N-acetylglucosamine 4,6-dehydratase: QYM18_17405.
